MapMan bin: Amino acid metabolism > biosynthesis > aspartate family > asparagine > omega-amidase
Species: Populus trichocarpa
Database: MapMan bin assignment (PLAZA 5.0)
Identifier: 4.1.2.1.4
Parent bin: Amino acid metabolism > biosynthesis > aspartate family > asparagine

Genes assigned to this bin (1):
- LOC7462234 (omega-amidase, chloroplastic)
